# Dnajc8
Organism: Rattus norvegicus (translated from human by orthology)
Identifier: Q642C0
Protein name: DnaJ homolog subfamily C member 8

Regulation collected from pathway and interaction resources:
- A6HC66 regulates transcription of Dnajc8 [HTRIdb; PMID 19828020]
- Foxp3 regulates transcription of Dnajc8 [HTRIdb; PMID 20554955]